Clusters of the STRING functional association network
Organism: Listeria innocua Clip11262

Cysteine desulfurase, and THUMP domain: lin1041, lin1548, lin1634, lin1635, lin2130
Mixed, incl. ABC transporter-like, ATP-binding domain, and Phosphate ion transport: lin0130, lin0307, lin0308, lin0432, lin0612, lin0614, lin0615, lin0616, lin0617, lin0618, lin0727, lin0728, lin0829, lin0830, lin0831, lin0832, lin0833, lin0834, lin0835, lin0921, lin0922, lin0924, lin0925, lin0926, lin0978, lin0979, lin0980, lin0981, lin0983, lin0984, lin0985, lin0986, lin0987, lin0988, lin0989, lin0990, lin0991, lin1689, lin1690, lin1691, lin1692, lin1828, lin1833, lin1834, lin1835, lin1836, lin1837, lin2076, lin2077, lin2078, lin2330, lin2637, lin2638, lin2639, lin2640, lin2641, lin2642, lin2894, lin2895, lin2896
Mixed, incl. ABC transporter-like, ATP-binding domain, and Phosphate ion transport: lin0307, lin0308, lin0432, lin0612, lin0614, lin0615, lin0616, lin0617, lin0618, lin0727, lin0728, lin0829, lin0921, lin0922, lin0924, lin0925, lin0926, lin0978, lin0979, lin0980, lin0981, lin0983, lin0984, lin0985, lin0986, lin0987, lin0988, lin0989, lin0990, lin0991, lin1689, lin1690, lin1691, lin1692, lin1828, lin1833, lin1834, lin1835, lin1836, lin1837, lin2076, lin2077, lin2078, lin2330, lin2637, lin2638, lin2639, lin2640, lin2641, lin2642, lin2894, lin2895, lin2896
Mostly uncharacterized, incl. ABC-2 family transporter protein, and Integral membrane YkoY: lin0432, lin0727, lin0728, lin0921, lin0922, lin0924, lin0925, lin0926, lin0978, lin0979, lin0980, lin0981, lin0983, lin0984, lin0985, lin0986, lin0987, lin0988, lin0989, lin0990, lin0991, lin1828, lin1833, lin1834, lin1835, lin1836, lin1837, lin2076, lin2077, lin2078, lin2330
Mixed, incl. ABC-2 family transporter protein, and Tetracyclin repressor-like, C-terminal domain superfamily: lin0432, lin0727, lin0728, lin0921, lin0922, lin0924, lin0925, lin0926, lin0978, lin0979, lin1828, lin1833, lin1834, lin1835, lin1836, lin1837, lin2076, lin2077, lin2078, lin2330
Mixed, incl. ABC-2 family transporter protein, and Tetracyclin repressor-like, C-terminal domain superfamily: lin0432, lin0727, lin0728, lin0921, lin0922, lin0924, lin0925, lin0926, lin0978, lin0979, lin2076, lin2077, lin2078, lin2330
Mixed, incl. ABC-2 family transporter protein, and Tetracyclin repressor-like, C-terminal domain superfamily: lin0921, lin0922, lin0924, lin0925, lin0926
Mixed, incl. Pyruvate phosphate dikinase, AMP/ATP-binding, and Transcriptional regulator PadR-like family: lin0432, lin0727, lin0728, lin0978, lin0979
Mixed, incl. Protein carrier chaperone, and RNA 5-end processing: lin1416, lin1562, lin1778, lin2986, rnpA, rpmH
Mixed, incl. Oxidoreductase family, NAD-binding Rossmann fold, and DEAD/DEAH box helicase domain: lin1833, lin1834, lin1835, lin1836, lin1837
Mixed, incl. Integral membrane YkoY, and Transcriptional regulatory protein LytR-like: lin0980, lin0981, lin0983, lin0984, lin0985, lin0986, lin0987, lin0988, lin0989, lin0990, lin0991
Mixed, incl. Transcriptional regulatory protein LytR-like, and Translation release factor activity: lin0983, lin0984, lin0985, lin0986, lin0987
Mixed, incl. Mtb iron assimilation by chelation, and Phosphate ion transport: lin0307, lin0308, lin0612, lin0614, lin0615, lin0616, lin0617, lin0618, lin0829, lin1689, lin1690, lin1691, lin1692, lin2637, lin2638, lin2639, lin2640, lin2641, lin2642, lin2894, lin2895, lin2896
Phosphate ion transport, and Mtb iron assimilation by chelation: lin0612, lin0614, lin0615, lin0616, lin0617, lin0618, lin1689, lin1690, lin1691, lin1692, lin2637, lin2638, lin2639, lin2640, lin2641, lin2642
Phosphate ion transport, and Mtb iron assimilation by chelation: lin1689, lin1690, lin1691, lin1692, lin2637, lin2638, lin2639, lin2640, lin2641, lin2642
Inorganic phosphate transmembrane transporter activity: lin2638, lin2639, lin2640, lin2641, lin2642
Mtb iron assimilation by chelation, and Rhodanese Homology Domain: lin0614, lin0615, lin0616, lin0617, lin0618
Mtb iron assimilation by chelation, and ABC transporter-like, ATP-binding domain: lin0307, lin0308, lin0829, lin2894, lin2895, lin2896
Mixed, incl. AAA domain, group 15, and Cation transport ATPase (P-type): lin0830, lin0831, lin0832, lin0833, lin0834, lin0835
Mixed, incl. Teichoic acid metabolic process, and Nucleotide-diphospho-sugar transferases: lin0148, lin0434, lin0435, lin0436, lin0437, lin0438, lin0454, lin0455, lin0552, lin0554, lin0557, lin0558, lin0559, lin1062, lin1063, lin1065, lin1066, lin1067, lin1068, lin1069, lin1070, lin1071, lin1072, lin1073, lin1074, lin1075, tagD, lin1329, galE, lin2693, gtcA, lin2695, lin2698, lin2699, lin2700, lin2702, lin2737
Mixed, incl. Teichoic acid metabolic process, and Nucleotide-diphospho-sugar transferases: lin0148, lin0434, lin0435, lin0436, lin0437, lin0438, lin0454, lin0455, lin1062, lin1063, lin1065, lin1066, lin1067, lin1068, lin1069, lin1070, lin1071, lin1072, lin1073, lin1074, lin1075, tagD, lin1329, galE, lin2693, gtcA, lin2695, lin2698, lin2699, lin2700, lin2702, lin2737
Mixed, incl. Teichoic acid metabolic process, and Nucleotide-diphospho-sugar transferases: lin0148, lin0454, lin0455, lin1062, lin1063, lin1068, lin1070, lin1071, lin1072, lin1073, lin1074, lin1075, tagD, lin1329, galE, lin2693, gtcA, lin2695, lin2698, lin2699, lin2700, lin2702, lin2737
Mixed, incl. Teichoic acid metabolic process, and O-Antigen nucleotide sugar biosynthesis: lin0148, lin0454, lin0455, lin1062, lin1063, lin1068, lin1070, lin1071, lin1072, lin1073, lin1074, lin1075, tagD, lin1329, galE, lin2737
Teichoic acid metabolic process, and O-Antigen nucleotide sugar biosynthesis: lin0148, lin1062, lin1063, lin1068, lin1070, lin1071, lin1072, lin1074, lin1075, tagD, galE
CDP-glycerol glycerophosphotransferase, and ABC-2 type transporter: lin1062, lin1063, lin1068, lin1074, lin1075, tagD
Mixed, incl. Glycosyltransferase Family 4, and Lysyltransferase activity: lin2693, gtcA, lin2695, lin2698, lin2699, lin2700
Mixed, incl. Glycoside hydrolase/deacetylase, beta/alpha-barrel, and Metal ion transmembrane transporter activity: lin0434, lin0435, lin0436, lin0437, lin0438
Cyclic nucleotide-binding domain superfamily, and WxL domain: lin0552, lin0554, lin0557, lin0558, lin0559
Mixed, incl. methylated-DNA-[protein]-cysteine S-methyltransferase activity, and Riboflavin metabolism: lin0933, lin0935, lin0995, ribC, lin2173, lin2176, lin2177, lin2341, lin2342, lin2343, lin2344, lin2345
Mixed, incl. Metal binding domain of Ada, and ABC transporter, acetoin utilisation, predicted permease Ytrc/YtrD: lin2341, lin2342, lin2343, lin2344, lin2345
tRNA aminoacylation: metS, pth, gltX, pheS, pheT, proS, lepA, aspS, hisS, valS, thrS, tyrS, leuS, ileS, trpS, argS, serS, lin2919
tRNA aminoacylation: metS, gltX, pheS, pheT, proS, valS, thrS, tyrS, leuS, ileS, trpS, argS, serS
Mixed, incl. Immunoglobulin-like fold, and Tetratricopeptide-like helical domain superfamily: lin0141, lin0202, lin0203, lin0213, lin0214, lin0244, lin0346, lin0350, lin0351, lin0352, lin0354, lin0439, lin0457, lin0460, lin0514, lin0528, lin0553, lin0555, lin0556, lin0560, lin0561, lin0585, lin0594, lin0595, lin0596, lin0619, lin0636, lin0663, lin0664, lin0741, lin0803, lin0861, lin0862, lin0863, lin0939, lin1042, lin1094, lin1095, lin1096, lin1097, lin1098, lin1204, lin1205, lin1224, lin1328, lin2171, lin2191, lin2281, lin2282, lin2283, lin2495, lin2529, lin2537, lin2541, lin2837, lin2838, lin2914, lin2915, lin2916, lin2975
Mixed, incl. Immunoglobulin-like fold, and Tetratricopeptide-like helical domain superfamily: lin0141, lin0202, lin0203, lin0213, lin0214, lin0244, lin0346, lin0350, lin0351, lin0352, lin0354, lin0439, lin0457, lin0460, lin0514, lin0528, lin0553, lin0555, lin0556, lin0560, lin0561, lin0585, lin0594, lin0595, lin0596, lin0619, lin0636, lin0663, lin0664, lin0741, lin0803, lin0939, lin1042, lin1094, lin1095, lin1096, lin1097, lin1098, lin1204, lin1205, lin1224, lin1328, lin2171, lin2191, lin2281, lin2282, lin2283, lin2495, lin2529, lin2537, lin2541, lin2837, lin2838, lin2975
Mixed, incl. Immunoglobulin-like fold, and Tetratricopeptide-like helical domain superfamily: lin0141, lin0213, lin0214, lin0244, lin0346, lin0350, lin0351, lin0352, lin0354, lin0439, lin0457, lin0460, lin0514, lin0553, lin0585, lin0619, lin0636, lin0663, lin0664, lin0741, lin0939, lin1042, lin1094, lin1095, lin1096, lin1097, lin1098, lin1205, lin1224, lin1328, lin2171, lin2191, lin2281, lin2282, lin2283, lin2495, lin2529, lin2537, lin2541, lin2837, lin2838, lin2975
Mixed, incl. Immunoglobulin-like fold, and Tetratricopeptide-like helical domain superfamily: lin0141, lin0213, lin0214, lin0244, lin0346, lin0350, lin0351, lin0352, lin0354, lin0439, lin0457, lin0460, lin0514, lin0553, lin0585, lin0619, lin0636, lin0663, lin0664, lin0741, lin0939, lin1042, lin1205, lin1224, lin1328, lin2171, lin2191, lin2281, lin2282, lin2283, lin2495, lin2529, lin2537, lin2541, lin2837, lin2838, lin2975
Mixed, incl. Immunoglobulin-like fold, and Tetratricopeptide-like helical domain superfamily: lin0141, lin0214, lin0244, lin0350, lin0351, lin0352, lin0354, lin0439, lin0457, lin0460, lin0514, lin0553, lin0585, lin0619, lin0636, lin0663, lin0664, lin0741, lin0939, lin1042, lin1224, lin1328, lin2171, lin2191, lin2282, lin2283, lin2495, lin2529, lin2537, lin2541, lin2975
Mixed, incl. MucBP domain, and Internalin I, Ig-like domain: lin0141, lin0214, lin0350, lin0351, lin0352, lin0354, lin0457, lin0460, lin0514, lin0553, lin0585, lin0619, lin0636, lin0741, lin0939, lin1328, lin2171, lin2191, lin2282, lin2283, lin2495, lin2537, lin2541, lin2975
Aminoacyl-tRNA synthetase, class Ia, anticodon-binding, and Anticodon binding domain: metS, gltX, proS, leuS, ileS, argS
LPXTG cell wall anchor domain, and Transcription activator MutR, C-terminal: lin0141, lin0214, lin0350, lin0351, lin0352, lin0457, lin0460, lin0514, lin0585, lin0619, lin0636, lin1328, lin2171, lin2191, lin2282, lin2283, lin2541, lin2975
